Organism: Deinococcus deserti VCD115. Proteins placed by automatic annotation (unreviewed entries).

Member: molybdopterin molybdotransferase (EC 2.10.1.1). Genes: moeA (Deide_05830, C1D0P9)
  adenylyl-molybdopterin + molybdate = Mo-molybdopterin + AMP + H(+) [RHEA:35047]
Member: GTP 3',8-cyclase (EC 4.1.99.22). Genes: moaA (Deide_05940, C1D0R0)
  GTP + AH2 + S-adenosyl-L-methionine = (8S)-3',8-cyclo-7,8-dihydroguanosine 5'-triphosphate + 5'-deoxyadenosine + L-methionine + A + H(+) [RHEA:49576]
Member: cyclic pyranopterin monophosphate synthase (EC 4.6.1.17). Genes: moaC (Deide_20551, C1CYP2)
  (8S)-3',8-cyclo-7,8-dihydroguanosine 5'-triphosphate = cyclic pyranopterin phosphate + diphosphate [RHEA:49580]
Other members. Genes: Deide_14270 (C1CW08)

Pathway: molybdopterin biosynthesis (cofactor biosynthesis) in Deinococcus deserti VCD115.
